EMBL GEMs Erwinia oleae DAPP PG531: Fatty Acid Metabolism
Organism: Erwinia oleae DAPP PG531
3 reactions and 4 genes.
The model file names no subsystems; reactions are grouped by the subsystem or pathway that their identifiers have in BiGG, VMH, KEGG or MetaCyc, so a group may be only a fragment of its pathway.

1. Fatty acid oxidation (tetradecanoate)
   ATP + 7 CoA + 6 FAD + 6 H2O + 6 NAD+ + Tetradecanoate (n-C14:0) => 7 Acetyl-CoA + AMP + 6 FADH2 + 6 H+ + 6 NADH + Diphosphate  (cytosol)
   Genes: WP_034944801.1 and WP_034949004.1 and WP_034949341.1 and WP_034949343.1

2. Fatty acid oxidation (n-C16:0)
   ATP + 8 CoA + 7 FAD + 7 H2O + Hexadecanoate (n-C16:0) + 7 NAD+ => 8 Acetyl-CoA + AMP + 7 FADH2 + 7 H+ + 7 NADH + Diphosphate  (cytosol)
   Genes: WP_034944801.1 and WP_034949004.1 and WP_034949341.1 and WP_034949343.1

3. Fatty acid oxidation (octadecanoate)
   ATP + 9 CoA + 8 FAD + 8 H2O + 8 NAD+ + Octadecanoate (n-C18:0) => 9 Acetyl-CoA + AMP + 8 FADH2 + 8 H+ + 8 NADH + Diphosphate  (cytosol)
   Genes: WP_034944801.1 and WP_034949004.1 and WP_034949341.1 and WP_034949343.1